Nicotinate and nicotinamide metabolism in Mycoplasma haemofelis Ohio2
Subsystem of KBase model GCF_000186985.1, a genome-scale metabolic model of Mycoplasma haemofelis Ohio2. It holds 10 reactions and 4 genes.
The model file names no subsystems; reactions are grouped by the subsystem or pathway that their identifiers have in BiGG, VMH, KEGG or MetaCyc, so a group may be only a fragment of its pathway.

1. N-Ribosylnicotinamide:orthophosphate ribosyltransferase (rxn01646_c0), EC 2.4.2.1
   Phosphate + N-Ribosylnicotinamide <=> H+ + Nicotinamide + Ribose 1-phosphate  (cytosol)
   Genes: MHF_RS01240
   KEGG R02294

2. NAD+ glycohydrolase (rxn00075_c0), EC 3.2.2.5, 3.2.2.6
   H+ + Nicotinamide + ADPribose => H2O + NAD  (cytosol)
   KEGG R00102

3. Nicotinate D-ribonucleoside:orthophosphate ribosyltransferase (rxn01647_c0), EC 2.4.2.1
   Phosphate + Nicotinate D-ribonucleoside <=> H+ + Niacin + Ribose 1-phosphate  (cytosol)
   Genes: MHF_RS01240
   KEGG R02295

4. Nicotinamide amidohydrolase (rxn00938_c0), EC 3.5.1.19, 3.5.1.4
   NH3 + Niacin => H2O + Nicotinamide  (cytosol)
   KEGG R01268

5. ATP:NAD+ 2'-phosphotransferase (rxn00077_c0), EC 2.7.1.23
   ATP + NAD <=> NADP + ADP + H+  (cytosol)
   Genes: MHF_RS07835
   KEGG R00104

6. L-aspartate:oxygen oxidoreductase (rxn00338_c0), EC 1.4.3.16
   O2 + L-Aspartate => H2O2 + H+ + Iminoaspartate  (cytosol)
   KEGG R00481

7. glycerone phosphate:iminosuccinate alkyltransferase (cyclizing) (rxn02988_c0), EC 2.5.1.72
   Glycerone-phosphate + Iminoaspartate => 2 H2O + Phosphate + Quinolinate  (cytosol)
   KEGG R04292

8. Nicotinate-nucleotide:pyrophosphate phosphoribosyltransferase (carboxylating) (rxn02402_c0), EC 2.4.2.19
   H+ + PRPP + Quinolinate => CO2 + PPi + Nicotinate ribonucleotide  (cytosol)
   KEGG R03348

9. ATP:nicotinamide-nucleotide adenylyltransferase (rxn02155_c0), EC 2.7.7.1, 2.7.7.18
   ATP + Nicotinate ribonucleotide <=> PPi + Deamido-NAD  (cytosol)
   Genes: MHF_RS05890 and MHF_RS00230
   KEGG R03005

10. deamido-NAD+:ammonia ligase (AMP-forming) (rxn00138_c0), EC 6.3.1.5, 6.3.5.1
   ATP + NH3 + Deamido-NAD => NAD + PPi + AMP + 2 H+  (cytosol)
   KEGG R00189